AMP biosynthesis via salvage pathway in Reichenbachiella agariperforans

Class: Purine metabolism. Proteins placed by automatic annotation (unreviewed entries).

Sub-pathway: AMP from ADP
Step 1 of 1: adenylate kinase (EC 2.7.4.3). Genes: adk (SAMN04488028_102361, A0A1M6NQR1)
  AMP + ATP = 2 ADP [RHEA:12973]
